Pathway: Inositol phosphate metabolism - Gluconobacter oxydans H24
KEGG pathway goh00562
Organism: Gluconobacter oxydans H24 (Prokaryotes > Bacteria > Alphaproteobacteria > Gluconobacter)
Derived from the reference map by orthology, which does not show that the pathway is active here.
Class: Metabolism > Carbohydrate metabolism

[Reactions]
* 1D-myo-Inositol 3-phosphate => myo-Inositol. 1D-myo-Inositol 3-phosphate + H2O <=> myo-Inositol + Orthophosphate (R01187, EC 3.1.3.25). Catalysed by myo-inositol-1(or 4)-monophosphatase: B932_2157, B932_3474.
* 1-Phosphatidyl-D-myo-inositol => Inositol 1-phosphate. 1-Phosphatidyl-D-myo-inositol + H2O <=> Inositol 1-phosphate + 1,2-Diacyl-sn-glycerol (R03332, EC 3.1.4.3). Catalysed by phospholipase C: B932_2815, B932_2851, B932_2854.
* Inositol 1-phosphate => myo-Inositol. Inositol 1-phosphate + H2O <=> myo-Inositol + Orthophosphate (R01185, EC 3.1.3.25). Catalysed by myo-inositol-1(or 4)-monophosphatase: B932_2157, B932_3474.
* 2,4,6/3,5-Pentahydroxycyclohexanone <=> 3D-3,5/4-Trihydroxycyclohexane-1,2-dione. 2,4,6/3,5-Pentahydroxycyclohexanone <=> 3D-3,5/4-Trihydroxycyclohexane-1,2-dione + H2O (R02782, EC 4.2.1.44). Catalysed by inosose dehydratase: B932_3081.
* Glycerone phosphate => D-Glyceraldehyde 3-phosphate. D-Glyceraldehyde 3-phosphate <=> Glycerone phosphate (R01015, EC 5.3.1.1). Catalysed by triosephosphate isomerase (TIM): B932_2716.
* myo-Inositol 4-phosphate => myo-Inositol. myo-Inositol 4-phosphate + H2O <=> myo-Inositol + Orthophosphate (R01186, EC 3.1.3.25). Catalysed by myo-inositol-1(or 4)-monophosphatase: B932_2157, B932_3474.
* Phytic acid => Inositol 1,2,3,5,6-pentakisphosphate. Phytic acid + H2O <=> Inositol 1,2,3,5,6-pentakisphosphate + Orthophosphate (R03372, EC 3.1.3.26). Catalysed by 4-phytase / acid phosphatase: B932_1054.
